EMBL GEMs Amphritea atlantica DSM 18887: genome-scale metabolic model of Amphritea atlantica DSM 18887
Built automatically with CarveMe from the RefSeq genome (Machado et al. 2018, PMID 30192979).

The model has 1840 reactions, 1342 metabolites and 953 genes. Metabolites by compartment: cytosol 908, periplasm 253, extracellular space 181.
The model file names no subsystems; reactions are grouped by the subsystem or pathway that their identifiers have in BiGG, VMH, KEGG or MetaCyc, so a group may be only a fragment of its pathway.

Subsystems (reactions, genes):
- Exchange and demand reactions: 179, 0
- Glycerophospholipid metabolism: 149, 21
- Transport, Outer Membrane Porin: 140, 6
- Transport, Inner Membrane: 136, 73
- Cofactor and Prosthetic Group Biosynthesis: 123, 128
- Cell Envelope Biosynthesis: 108, 47
- Nucleotide Salvage Pathway: 85, 55
- Alternate Carbon Metabolism: 74, 86
- Membrane Lipid Metabolism: 51, 28
- Transport: 47, 50
- Arginine and proline metabolism: 41, 39
- Lipopolysaccharide Biosynthesis / Recycling: 39, 22
- Inorganic Ion Transport and Metabolism: 31, 27
- Transport, Outer Membrane: 27, 8
- Murein Recycling: 27, 18
- Oxidative Phosphorylation: 26, 37
- PHAs Metabolism: 24, 2
- Aromatic Compounds Degradation, Toluene Pathway: 24, 11
- Transport, extracellular: 24, 23
- Purine and Pyrimidine Biosynthesis: 21, 24
- Valine, leucine, and isoleucine metabolism: 20, 17
- Reactions with no subsystem: 20, 19
- Tyrosine, Tryptophan, and Phenylalanine Metabolism: 20, 27
- Glycolysis / Gluconeogenesis: 17, 27
- Lysine metabolism: 16, 9
- Methionine Metabolism: 16, 14
- Aromatic Compounds Degradation, B Ketoadipate pathway: 15, 14
- Histidine metabolism: 15, 17
- Citric Acid Cycle: 14, 19
- Cysteine Metabolism: 13, 20
- Folate Metabolism: 13, 20
- Threonine and Lysine Metabolism: 12, 17
- Murein Biosynthesis: 12, 8
- Pyruvate metabolism: 11, 18
- Glycine and Serine Metabolism: 11, 16
- Alanine and Aspartate Metabolism: 11, 17
- Nitrogen metabolism: 11, 13
- Pentose phosphate pathway: 11, 9
- Membrane Metabolism: 9, 1
- 4 hydroxyphenylacetate catabolism: 8, 11
- Amino acids and related molecules: 8, 3
- Tyrosine metabolism: 6, 7
- Vitamins and Cofactor Biosynthesis: 6, 3
- Carbohydrates and related molecules: 6, 2
- Aromatic Compound degradation: 6, 4
- Sterol Biosynthesis: 6, 3
- Glutamate metabolism: 6, 11
- Anaplerotic Reactions: 6, 6
- Lipids: 5, 1
- Valine, leucine and isoleucine degradation: 5, 2
- Glyoxylate and dicarboxylate metabolism: 5, 5
- Amino Acid Metabolism: 4, 4
- Methylglyoxal Metabolism: 4, 7
- Fatty Acid Metabolism: 4, 1
- Energy Metabolism: 4, 4
- Central Metabolism: 4, 6
- Glycine, serine, alanine, and threonine metabolism: 4, 3
- NAD Metabolism: 4, 3
- Fatty Acid Degradation: 3, 4
- Butanoate metabolism: 3, 3
- Lysine biosynthesis: 3, 2
- TCA cycle: 3, 4
- Sulfur metabolism: 3, 1
- Glycine, serine and threonine metabolism: 3, 3
- Folate biosynthesis: 3, 3
- Pyrimidine catabolism: 3, 1
- Fatty acid activation: 3, 2
- Phosphate and sulfur: 3, 1
- Membrane bioenergetics: 3, 2
- Galactose metabolism: 3, 0
- Glyoxylate Metabolism: 3, 2
- Propanoate metabolism: 2, 3
- Nucleotides and nucleic acids: 2, 2
- Glycerolipid metabolism: 2, 2
- Redox Metabolism: 2, 2
- Other Amino Acid Metabolism: 2, 3
- Riboflavin metabolism: 2, 3
- Fructose and mannose metabolism: 2, 1
- Biomass and maintenance functions: 2, 4
- Gluconeogenesis: 2, 2
- Respiration: 2, 2
- Benzoate degradation: 1, 2
- Aminosugars metabolism: 1, 0
- Carbohydrate Metabolism: 1, 0
- Alternate Carbon, Butanediol Metabolism: 1, 4
- Coenzymes and prosthetic groups: 1, 0
- IMP Biosynthesis: 1, 1
- Stickland Reaction: 1, 1
- Ubiquinone Biosynthesis: 1, 1
- Alternate Carbon and Nitrogen source, Amines and Polyamines Metabolism: 1, 1
- Pyrimidine metabolism: 1, 1
- Purine metabolism: 1, 0
- Phenylacetyl-CoA pathway: 1, 3
- Fatty acid synthesis: 1, 0
- Iron uptake and metabolism: 1, 2
- Mannan Metabolism: 1, 0
- One carbon pool by folate: 1, 1
- Terpenoid backbone biosynthesis: 1, 1
- Nucleotide Metabolism: 1, 1
- Other: 1, 0
- Nitrite metabolism: 1, 1
- Aromatic Acid Breakdown: 1, 1
- Phenylalanine metabolism: 1, 6
- Putative Transporters: 1, 1
- Vitamin B6 metabolism: 1, 2
- Pyridoxine Metabolism: 1, 1
- Pentose and glucuronate interconversions: 1, 0
- Nucleotides: 1, 2
- Alanine, aspartate and glutamate metabolism: 1, 2
- Oxidoreduction of electron transfer metabolites: 1, 1
- SUCC transport: 1, 1
- Lipopolysaccharide biosynthesis: 1, 1
- Cofactor and Prosthetic Group Metabolism: 1, 2
- ATP-driven transport: 1, 5
- Tryptophan metabolism: 1, 1
- Aminosugar metabolism: 1, 1
- UREA CYCLE: 1, 7
- Transport, ABC system: 1, 5

Biomass reaction Biomass reaction: 0.000215957 10-Formyltetrahydrofolate + 0.497466 L-Alanine + 0.000215957 S-Adenosyl-L-methionine + 0.286451 L-Arginine + 0.233442 L-Asparagine + 0.233442 L-Aspartate + 52.4155 ATP + 0.00504062 Calcium + 0.00504062 Chloride + 0.000557809 Coenzyme A + 9.68419e-05 Co2+ + 0.129292 CTP + 0.000686609 Cu2+ + 0.0886878 L-Cysteine + 0.0253397 DATP + 0.0261638 DCTP + 0.0261638 DGTP + 0.0253397 DTTP + 0.000215957 Flavin adenine dinucleotide oxidized + 0.00650293 Fe2+ + 0.00756142 Fe3+ + 0.254849 L-Glutamine + 0.254849 L-Glutamate + 0.59329 Glycine + 0.208303 GTP + 47.0666 H2O + 0.0917461 L-Histidine + 0.281354 L-Isoleucine + 0.189029 Potassium + 0.436303 L-Leucine + 0.332324 L-Lysine + 0.148832 L-Methionine + 0.00840103 Magnesium + 0.000215957 5,10-Methylenetetrahydrofolate + 0.000669178 Mn2+ + 9.68419e-05 Menaquinol 8 + 0.00177318 Nicotinamide adenine dinucleotide + 0.000432883 Nicotinamide adenine dinucleotide phosphate + 0.179414 L-Phenylalanine + 0.214074 L-Proline + 0.000215957 Pyridoxal 5'-phosphate + 0.000215957 Riboflavin + 0.208977 L-Serine + 0.004201 Sulfate + 0.000215957 5,6,7,8-Tetrahydrofolate + 0.000215957 Thiamine diphosphate + 0.245675 L-Threonine + 0.0550478 L-Tryptophan + 0.133541 L-Tyrosine + 0.0968419 Undecaprenyl-diphospho-N-acetylmuramoyl-(N-acetylglucosamine)-L-ala-D-glu-meso-2,6-diaminopimeloyl-D-ala-D-ala + 0.139553 UTP + 0.409798 L-Valine + 0.000330231 Zinc => 52.2462 ADP + 52.2462 H+ + 52.242 Phosphate + 0.749462 Diphosphate